Organism: Mixta intestinalis. Proteins placed by automatic annotation (unreviewed entries).

Sub-pathway: precorrin-2 from uroporphyrinogen III
Step 1 of 1: uroporphyrinogen-III C-methyltransferase (EC 2.1.1.107); sirohydrochlorin ferrochelatase (EC 4.99.1.4); precorrin-2 dehydrogenase (EC 1.3.1.76). Genes: cysG_1 (C7M51_02532, A0A6P1Q0U1), cysG_2 (C7M51_03866, A0A6P1Q628)
  uroporphyrinogen III + 2 S-adenosyl-L-methionine = precorrin-2 + 2 S-adenosyl-L-homocysteine + H(+) [RHEA:32459]
  siroheme + 2 H(+) = sirohydrochlorin + Fe(2+) [RHEA:24360]
  precorrin-2 + NAD(+) = sirohydrochlorin + NADH + 2 H(+) [RHEA:15613]

Pathway: siroheme biosynthesis (porphyrin-containing compound metabolism) in Mixta intestinalis.
